Inorganic Ion Transport and Metabolism in Halomonas ilicicola DSM 19980
Subsystem of EMBL GEMs Halomonas ilicicola DSM 19980, a genome-scale metabolic model of Halomonas ilicicola DSM 19980. It holds 52 reactions and 41 genes.
The model file names no subsystems; reactions are grouped by the subsystem or pathway that their identifiers have in BiGG, VMH, KEGG or MetaCyc, so a group may be only a fragment of its pathway.

1. Arsenate reductase (ASR), EC 1.20.4.1
   Arsenate + 2 Reduced glutathione -> Arsenite + Oxidized glutathione + H2O  (cytosol)

2. Calcium / sodium antiporter (1:1) (CAt6pp)
   Calcium [cytosol] + Sodium [periplasm] <-> Sodium [cytosol] + Calcium [periplasm]
   Genes: WP_072822798.1 or WP_072824225.1

3. Chloride transport out via proton antiport (2:1) (periplasm) (CLt3_2pp)
   H+ [cytosol] + 2 Chloride [periplasm] -> 2 Chloride [cytosol] + H+ [periplasm]
   Genes: WP_072820316.1

4. Cuprous Oxidase (Cu+1) (CU1Opp), EC 1.16.3
   4 Cu+ + 4 H+ + O2 -> 4 Cu2+ + 2 H2O  (periplasm)
   Genes: WP_072824457.1

5. Copper transport in via permease (no H+) (CU2tpp)
   Cu2+ [periplasm] -> Cu2+ [cytosol]
   Genes: WP_072824469.1

6. Copper (Cu+2) ABC transporter (periplasm) (CU2abcpp), EC 3.6.3.4
   ATP [cytosol] + Cu2+ [cytosol] + H2O [cytosol] -> ADP [cytosol] + H+ [cytosol] + Phosphate [cytosol] + Cu2+ [periplasm]
   Genes: WP_072820588.1 or WP_072824449.1 or WP_072824473.1

7. FMNH2-dependent monooxygenase (methanesulfonate) (FDMO2), EC 1.14.14.5
   Reduced FMN + Methanesulfonate + O2 -> Formaldehyde + FMN + H+ + H2O + Sulfite  (cytosol)

8. Iron (II) transport via ABC system (periplasm) (FE2abcpp)
   ATP [cytosol] + H2O [cytosol] + Fe2+ [periplasm] -> ADP [cytosol] + Fe2+ [cytosol] + H+ [cytosol] + Phosphate [cytosol]
   Genes: WP_072819056.1 or WP_072824686.1

9. Iron (+2) transport in via permease (no H+) (FE2tpp)
   Fe2+ [periplasm] -> Fe2+ [cytosol]
   Genes: WP_072824469.1

10. Fe-enterobactin transport via ABC system (periplasm) (FEENTERabcpp), EC 3.6.3.34
   ATP [cytosol] + H2O [cytosol] + Fe-enterobactin [periplasm] -> ADP [cytosol] + Fe-enterobactin [cytosol] + H+ [cytosol] + Phosphate [cytosol]

11. Fe-enterobactin reduction (Fe(III)-unloading) (FEENTERR3)
   2 Fe-enterobactin + Reduced riboflavin -> 2 Enterochelin + 2 Fe2+ + 2 H+ + Riboflavin  (cytosol)

12. Enterochelin transport (secretion periplasm) (FEENTERtex)
   Enterochelin [periplasm] + H+ [periplasm] -> H+ [cytosol] + Enterochelin [extracellular space]
   Genes: WP_072818962.1

13. Ferroxamine transport via ABC system (periplasm) (FEOXAMabcpp)
   ATP [cytosol] + H2O [cytosol] + Ferroxamine [periplasm] -> ADP [cytosol] + Ferroxamine [cytosol] + H+ [cytosol] + Phosphate [cytosol]
   Genes: WP_072824241.1 and WP_084671651.1 and WP_084671666.1

14. Ferroxamine reductase (FEOXAMR1)
   Flavin adenine dinucleotide reduced + 2 Ferroxamine -> Flavin adenine dinucleotide oxidized + 2 Fe2+ + 2 Ferroxamine minus Fe(3) + 2 H+  (cytosol)
   Genes: WP_072824303.1

15. Ferroxamine (minus Fe3) secretion (to periplasm) (FEOXAMUtpp)
   Ferroxamine minus Fe(3) [cytosol] + H+ [periplasm] -> H+ [cytosol] + Ferroxamine minus Fe(3) [periplasm]

16. Ferroxamine (minus Fe3) secretion (to extracellular) (FEOXAMUtex)
   Ferroxamine minus Fe(3) [periplasm] + H+ [periplasm] -> H+ [cytosol] + Ferroxamine minus Fe(3) [extracellular space]

17. Ferroxamine reductase (FEOXAMR2)
   2 Ferroxamine + Reduced FMN -> 2 Fe2+ + 2 Ferroxamine minus Fe(3) + FMN + 2 H+  (cytosol)
   Genes: WP_072824303.1

18. Ferroxamine reductase (FEOXAMR3)
   2 Ferroxamine + Reduced riboflavin -> 2 Fe2+ + 2 Ferroxamine minus Fe(3) + 2 H+ + Riboflavin  (cytosol)
   Genes: WP_072824303.1

19. Ferroxidase (FEROpp), EC 1.16.3.1
   4 Fe2+ + 4 H+ + O2 -> 4 Fe3+ + 2 H2O  (periplasm)
   Genes: WP_072824457.1

20. Iron (III) transport via ABC system (periplasm to cytoplasm) (FE3abcpp), EC 3.6.3.30
   ATP [cytosol] + H2O [cytosol] + Fe3+ [periplasm] -> ADP [cytosol] + Fe3+ [cytosol] + H+ [cytosol] + Phosphate [cytosol]
   Genes: WP_072820871.1 and WP_072822482.1 and WP_084671222.1

21. Mercury (Hg+2) ABC transporter (periplasm) (HG2abcpp)
   ATP [cytosol] + H2O [cytosol] + Hg2+ [cytosol] -> ADP [cytosol] + H+ [cytosol] + Phosphate [cytosol] + Hg2+ [periplasm]
   Genes: WP_072820588.1 or WP_072824473.1

22. Magnesium (Mg+2) ABC transporter (ubtake, periplasm) (MG2uabcpp), EC 3.6.3.2
   ATP [cytosol] + H2O [cytosol] + Magnesium [periplasm] -> ADP [cytosol] + H+ [cytosol] + Magnesium [cytosol] + Phosphate [cytosol]
   Genes: WP_072823512.1

23. Molybdate transport via ABC system (periplasm) (MOBDabcpp), EC 3.6.3.29
   ATP [cytosol] + H2O [cytosol] + Molybdate [periplasm] -> ADP [cytosol] + H+ [cytosol] + Molybdate [cytosol] + Phosphate [cytosol]
   Genes: (WP_072820980.1 and WP_072820982.1 and WP_084671234.1) or (WP_072822611.1 and WP_072822614.1 and WP_084671426.1) or (WP_072820980.1 and WP_072820982.1 and WP_072820984.1 and WP_084671234.1)

24. Sodium proton antiporter (H:NA is 2) (periplasm) (NAt3_2pp)
   Sodium [cytosol] + 2 H+ [periplasm] -> 2 H+ [cytosol] + Sodium [periplasm]
   Genes: WP_072825608.1

25. Sodium transport out via proton antiport (cytoplasm to periplasm) (NAt3pp)
   Sodium [cytosol] + H+ [periplasm] -> H+ [cytosol] + Sodium [periplasm]
   Genes: WP_072818647.1 or WP_072821810.1 or WP_072823406.1 or WP_072825055.1

26. Ammonia reversible transport (periplasm) (NH4tpp)
   Ammonium [periplasm] <-> Ammonium [cytosol]
   Genes: none (spontaneous)

27. NO transport (diffusion) (NOtpp)
   Nitric oxide [periplasm] <-> Nitric oxide [cytosol]
   Genes: none (spontaneous)

28. O2 transport via diffusion (periplasm) (O2tpp)
   O2 [periplasm] <-> O2 [cytosol]
   Genes: none (spontaneous)

29. Phosphate transport via ABC system (uptake, periplasm) (PIuabcpp), EC 3.6.3.27
   ATP [cytosol] + H2O [cytosol] + Phosphate [periplasm] -> ADP [cytosol] + H+ [cytosol] + 2 Phosphate [cytosol]
   Genes: WP_072820373.1 and WP_072820801.1 and WP_084671167.1 and WP_084671169.1

30. Salmochelin S4 Fe III transport via ABC system periplasm (SALCHS4FEabcpp)
   ATP [cytosol] + H2O [cytosol] + Salmochelin-S4-Fe-III [periplasm] -> ADP [cytosol] + H+ [cytosol] + Phosphate [cytosol] + Salmochelin-S4-Fe-III [cytosol]

31. Salmochelin S4 Fe III reduction Fe III unloading (SALCHS4FER3)
   Reduced riboflavin + 2 Salmochelin-S4-Fe-III -> 2 Fe2+ + 2 H+ + Riboflavin + 2 Salmochelin-S4  (cytosol)

32. Salmochelin S4 transport secretion periplasm (SALCHS4tex)
   H+ [periplasm] + Salmochelin-S4 [periplasm] -> H+ [cytosol] + Salmochelin-S4 [extracellular space]

33. Sulfate transport via ABC system (periplasm) (SULabcpp), EC 3.6.3.25
   ATP [cytosol] + H2O [cytosol] + Sulfate [periplasm] -> ADP [cytosol] + H+ [cytosol] + Phosphate [cytosol] + Sulfate [cytosol]
   Genes: (WP_072820980.1 and WP_072820982.1 and WP_084671234.1) or (WP_072822611.1 and WP_072822614.1 and WP_084671426.1) or (WP_072820980.1 and WP_072820982.1 and WP_072820984.1 and WP_084671234.1)

34. Thiosulfate transport via ABC system (periplasm) (TSULabcpp), EC 3.6.3.25
   ATP [cytosol] + H2O [cytosol] + Thiosulfate [periplasm] -> ADP [cytosol] + H+ [cytosol] + Phosphate [cytosol] + Thiosulfate [cytosol]
   Genes: (WP_072820980.1 and WP_072820982.1 and WP_084671234.1) or (WP_072820980.1 and WP_072820982.1 and WP_072820984.1 and WP_084671234.1)

35. Cadmium (Cd+2) ABC transporter (periplasm) (CD2abcpp), EC 3.6.3.46
   ATP [cytosol] + Cadmium [cytosol] + H2O [cytosol] -> ADP [cytosol] + H+ [cytosol] + Phosphate [cytosol] + Cadmium [periplasm]
   Genes: WP_072820588.1 or WP_072824473.1

36. Cadmium (+2) transport in via permease (no H+) (CD2tpp)
   Cadmium [periplasm] -> Cadmium [cytosol]
   Genes: WP_072824469.1

37. Cadmium (Cd+2) transport out via proton antiport (periplasm) (CD2t3pp)
   Cadmium [cytosol] + H+ [periplasm] -> H+ [cytosol] + Cadmium [periplasm]
   Genes: WP_084671764.1

38. Cobalt (Co+2) ABC transporter (periplasm) (COBALT2abcpp)
   ATP [cytosol] + Co2+ [cytosol] + H2O [cytosol] -> ADP [cytosol] + H+ [cytosol] + Phosphate [cytosol] + Co2+ [periplasm]
   Genes: WP_072820588.1 or WP_072824473.1

39. Cobalt transport in via permease (no H+) (COBALT2tpp)
   Co2+ [periplasm] -> Co2+ [cytosol]
   Genes: WP_072824469.1

40. Cobalt (Co+2) transport out via proton antiport (periplasm) (COBALT2t3pp)
   Co2+ [cytosol] + H+ [periplasm] -> H+ [cytosol] + Co2+ [periplasm]
   Genes: WP_084671764.1

41. Potassium transport in via proton symport (periplasm) (Kt2pp)
   H+ [periplasm] + Potassium [periplasm] -> H+ [cytosol] + Potassium [cytosol]
   Genes: WP_072819209.1 or (WP_072819209.1 and WP_072819211.1)

42. Potassium transport out via proton antiport (periplasm) (Kt3pp)
   Potassium [cytosol] + H+ [periplasm] -> H+ [cytosol] + Potassium [periplasm]
   Genes: WP_072821810.1 or WP_072822386.1

43. Manganese (Mn+2) transport out via proton antiport (periplasm) (MN2t3pp)
   Mn2+ [cytosol] + H+ [periplasm] -> H+ [cytosol] + Mn2+ [periplasm]
   Genes: WP_084671764.1

44. Manganese transport in via permease (no H+) (MN2tpp)
   Mn2+ [periplasm] -> Mn2+ [cytosol]
   Genes: WP_072824469.1

45. Nickle (Ni+2) ABC transporter (periplasm) (NI2abcpp), EC 3.6.3.24
   ATP [cytosol] + H2O [cytosol] + Nickel [cytosol] -> ADP [cytosol] + H+ [cytosol] + Phosphate [cytosol] + Nickel [periplasm]
   Genes: WP_072820588.1 or WP_072824473.1

46. Nickel (+2) transport in via permease (no H+) (NI2tpp)
   Nickel [periplasm] -> Nickel [cytosol]

47. Nickle (Ni+2) transport out via proton antiport (periplasm) (NI2t3pp)
   Nickel [cytosol] + H+ [periplasm] -> H+ [cytosol] + Nickel [periplasm]
   Genes: WP_084671764.1

48. Nitrite transport in via proton symport, reversible (periplasm) (NO2t2rpp)
   H+ [periplasm] + Nitrite [periplasm] <-> H+ [cytosol] + Nitrite [cytosol]
   Genes: WP_084671573.1

49. Nitrate transport in via nitrite antiport (periplasm) (NO3t7pp)
   Nitrite [cytosol] + Nitrate [periplasm] -> Nitrate [cytosol] + Nitrite [periplasm]
   Genes: WP_072820823.1

50. Zinc (Zn+2) ABC transporter, efflux (periplasm) (ZN2abcpp), EC 3.6.3.5
   ATP [cytosol] + H2O [cytosol] + Zinc [cytosol] -> ADP [cytosol] + H+ [cytosol] + Phosphate [cytosol] + Zinc [periplasm]
   Genes: WP_072820588.1 or WP_072824473.1

51. Zinc transport in via permease (no H+) (ZN2tpp)
   Zinc [periplasm] -> Zinc [cytosol]
   Genes: WP_072824469.1

52. Zinc (Zn+2) transport out via proton antiport (periplasm) (ZN2t3pp)
   Zinc [cytosol] + H+ [periplasm] -> H+ [cytosol] + Zinc [periplasm]
   Genes: WP_084671764.1